Lysine degradation - Desulfoglaeba alkanexedens
KEGG pathway dax00310
Organism: Desulfoglaeba alkanexedens (Prokaryotes > Bacteria > Thermodesulfobacteriota > Desulfoglaeba)
Derived from the reference map by orthology, which does not show that the pathway is active here.
Class: Metabolism > Amino acid metabolism

## Reactions
- 5-Oxopentanoate <=> Glutarate. 5-Oxopentanoate + NAD+ + H2O <=> Glutarate + NADH + H+ (R02401, EC 1.2.1.20). Catalysed by succinate-semialdehyde dehydrogenase / glutarate-semialdehyde dehydrogenase: FDQ92_08460.
- Crotonoyl-CoA => (S)-3-Hydroxybutanoyl-CoA. (S)-3-Hydroxybutanoyl-CoA <=> Crotonoyl-CoA + H2O (R03026, EC 4.2.1.17). Catalysed by 3-hydroxyacyl-CoA dehydrogenase / enoyl-CoA hydratase / 3-hydroxybutyryl-CoA epimerase: FDQ92_13120.
- (S)-3-Hydroxybutanoyl-CoA <=> Acetoacetyl-CoA. (S)-3-Hydroxybutanoyl-CoA + NAD+ <=> Acetoacetyl-CoA + NADH + H+ (R01975, EC 1.1.1.35). Catalysed by 3-hydroxyacyl-CoA dehydrogenase / enoyl-CoA hydratase / 3-hydroxybutyryl-CoA epimerase: FDQ92_13120.
- Acetoacetyl-CoA => Acetyl-CoA. 2 Acetyl-CoA <=> CoA + Acetoacetyl-CoA (R00238, EC 2.3.1.9). Catalysed by acetyl-CoA C-acetyltransferase: FDQ92_13940, FDQ92_01695, FDQ92_14860, FDQ92_11340, FDQ92_12280, FDQ92_12470, FDQ92_12475, FDQ92_13115.
- [Dihydrolipoyllysine-residue succinyltransferase] S-glutaryldihydrolipoyllysine => Glutaryl-CoA. Glutaryl-CoA + Enzyme N6-(dihydrolipoyl)lysine <=> CoA + [Dihydrolipoyllysine-residue succinyltransferase] S-glutaryldihydrolipoyllysine (R02571, EC 2.3.1.61). Catalysed by 2-oxoglutarate dehydrogenase E2 component (dihydrolipoamide succinyltransferase): odhB (FDQ92_05615).
- Enzyme N6-(dihydrolipoyl)lysine => Enzyme N6-(lipoyl)lysine. Enzyme N6-(dihydrolipoyl)lysine + NAD+ <=> Enzyme N6-(lipoyl)lysine + NADH + H+ (R07618, EC 1.8.1.4). Catalysed by dihydrolipoyl dehydrogenase: lpdA (FDQ92_05610).
- L-Lysine <=> (3S)-3,6-Diaminohexanoate (R00461, EC 5.4.3.2). Catalysed by lysine 2,3-aminomutase: FDQ92_09195, FDQ92_04350.

## Compounds on the reference map, across all species
Acetyl-CoA; 2-Oxoglutarate; Glycine; Succinate; L-Lysine; Thiamin diphosphate; Butanoyl-CoA; Acetoacetate; 2-Oxoadipate; Acetoacetyl-CoA; L-Pipecolate; 5-Aminopentanoate; N6-(L-1,3-Dicarboxypropyl)-L-lysine; (S)-2,3,4,5-Tetrahydropyridine-2-carboxylate; Carnitine; Glutarate; Glutaryl-CoA; D-Lysine; Crotonoyl-CoA; L-2-Aminoadipate; 5-Aminopentanamide; (R)-2-Hydroxyglutarate; (3S)-3,6-Diaminohexanoate; (S)-3-Hydroxybutanoyl-CoA; 4-Trimethylammoniobutanal; 4-Trimethylammoniobutanoate; (3S,5S)-3,5-Diaminohexanoate; Procollagen 5-hydroxy-L-lysine; (3S)-3-Hydroxy-N6,N6,N6-trimethyl-L-lysine; Cadaverine; Protein lysine; N6-Acetyl-L-lysine; 5-Acetamidopentanoate; (S)-2-Hydroxyglutarate; 6-Amino-2-oxohexanoate; 5-Oxopentanoate; 5-Phosphooxy-L-lysine; (S)-5-Amino-3-oxohexanoic acid; N6,N6,N6-Trimethyl-L-lysine; D-Lysopine; L-2-Aminoadipate 6-semialdehyde; Delta1-Piperideine-2-carboxylate; 5-(D-Galactosyloxy)-L-lysine-procollagen; (2R,5S)-2,5-Diaminohexanoate; L-3-Aminobutyryl-CoA; Protein N6-methyl-L-lysine; Protein N6,N6-dimethyl-L-lysine; Protein N6,N6,N6-trimethyl-L-lysine; 6-Acetamido-2-oxohexanoate; 2-Amino-5-oxohexanoate; [Dihydrolipoyllysine-residue succinyltransferase] S-glutaryldihydrolipoyllysine; 5-Aminopentanal; Enzyme N6-(lipoyl)lysine; Enzyme N6-(dihydrolipoyl)lysine; L-Hydroxylysine; 4-Carboxy-1-hydroxybutyryl-ThPP

## Related pathways
- Citrate cycle (TCA cycle); Lysine biosynthesis; Biotin metabolism
